EMBL GEMs Runella slithyformis DSM 19594: Transport, extracellular
Organism: Runella slithyformis DSM 19594
29 reactions and 18 genes.
The model file names no subsystems; reactions are grouped by the subsystem or pathway that their identifiers have in BiGG, VMH, KEGG or MetaCyc, so a group may be only a fragment of its pathway.

1. Acetaldehyde reversible transport (ACALDt)
   Acetaldehyde [extracellular space] <=> Acetaldehyde [cytosol]
   Genes: none (spontaneous)

2. N-acetylneuraminate proton symport (ACNAMt2)
   N-Acetylneuraminate [extracellular space] + H+ [extracellular space] => N-Acetylneuraminate [cytosol] + H+ [cytosol]
   Genes: WP_013928077.1 or WP_013929479.1

3. 2 oxoglutarate reversible transport via symport (AKGt2r)
   2-Oxoglutarate [extracellular space] + H+ [extracellular space] <=> 2-Oxoglutarate [cytosol] + H+ [cytosol]
   Genes: WP_013928387.1

4. L alanine reversible transport via proton symport (ALAt2r)
   L-Alanine [extracellular space] + H+ [extracellular space] <=> L-Alanine [cytosol] + H+ [cytosol]
   Genes: WP_013929712.1

5. L arganine reversible transport via proton symport (ARGt2r)
   L-Arginine [extracellular space] + H+ [extracellular space] => L-Arginine [cytosol] + H+ [cytosol]
   Genes: WP_013927802.1

6. Benzoate transport (diffusion) (BZt)
   Benzoate [extracellular space] <=> Benzoate [cytosol]
   Genes: none (spontaneous)

7. CO2 transporter via diffusion (CO2t)
   CO2 [extracellular space] <=> CO2 [cytosol]
   Genes: none (spontaneous)

8. Deoxyribose transport via ABC system (DRIBabc)
   ATP [cytosol] + H2O [cytosol] + Deoxyribose [extracellular space] => ADP [cytosol] + H+ [cytosol] + Phosphate [cytosol] + Deoxyribose [cytosol]

9. Ethanolamine transport via diffusion  extracellular (ETHAt)
   Ethanolamine [extracellular space] <=> Ethanolamine [cytosol]

10. L-fucose transport via proton symport (FUCt)
   L-Fucose [extracellular space] + H+ [extracellular space] <=> L-Fucose [cytosol] + H+ [cytosol]
   Genes: WP_013926030.1

11. D-glucose transport in via proton symport (GLCt2)
   D-Glucose [extracellular space] + H+ [extracellular space] => D-Glucose [cytosol] + H+ [cytosol]
   Genes: WP_013928333.1

12. Glycolate transport via proton symport, reversible (GLYCLTt2r)
   Glycolate [extracellular space] + H+ [extracellular space] <=> Glycolate [cytosol] + H+ [cytosol]

13. Glutathione transport (GTHRDt2)
   Reduced glutathione [extracellular space] => Reduced glutathione [cytosol]

14. H2O transport via diffusion (H2Ot)
   H2O [extracellular space] <=> H2O [cytosol]
   Genes: none (spontaneous)

15. H2St
   Hydrogen sulfide [extracellular space] <=> Hydrogen sulfide [cytosol]
   Genes: none (spontaneous)

16. L-idonate transport via proton symport, reversible (IDONt2r), EC 3.6.3
   H+ [extracellular space] + L-Idonate [extracellular space] <=> H+ [cytosol] + L-Idonate [cytosol]
   Genes: WP_013929588.1

17. Lactose transport via proton symport (LCTSt)
   H+ [extracellular space] + Lactose [extracellular space] <=> H+ [cytosol] + Lactose [cytosol]

18. Sodium proton antiporter  HNA is 11 (NAt3_1)
   Sodium [cytosol] + H+ [extracellular space] => H+ [cytosol] + Sodium [extracellular space]
   Genes: WP_013925808.1 or WP_013930235.1

19. Ammonia reversible transport (NH4t)
   Ammonium [extracellular space] <=> Ammonium [cytosol]
   Genes: WP_013926360.1 (can also be spontaneous)

20. NMN permease (NMNP)
   NMN [extracellular space] => NMN [cytosol]
   Genes: WP_013927728.1

21. O2 transport  diffusion (O2t)
   O2 [extracellular space] <=> O2 [cytosol]
   Genes: none (spontaneous)

22. Phosphate reversible transport via symport (PIt2r)
   H+ [extracellular space] + Phosphate [extracellular space] <=> H+ [cytosol] + Phosphate [cytosol]
   Genes: WP_013927384.1

23. Pantothenate sodium symporter (PNTOt4)
   Sodium [extracellular space] + (R)-Pantothenate [extracellular space] <=> Sodium [cytosol] + (R)-Pantothenate [cytosol]
   Genes: WP_013930378.1

24. L proline reversible transport via proton symport (PROt2r)
   H+ [extracellular space] + L-Proline [extracellular space] <=> H+ [cytosol] + L-Proline [cytosol]
   Genes: WP_013928349.1 or WP_013928387.1

25. Putrescine/ornithine antiporter (PTRCORNt7)
   Ornithine [cytosol] + Putrescine [extracellular space] <=> Putrescine [cytosol] + Ornithine [extracellular space]
   Genes: WP_013929616.1

26. Spermidine transport out via proton antiport (SPMDt3)
   Spermidine [cytosol] + H+ [extracellular space] => H+ [cytosol] + Spermidine [extracellular space]
   Genes: WP_013927550.1

27. Succinate transport via proton symport (SUCCt2r)
   H+ [extracellular space] + Succinate [extracellular space] <=> H+ [cytosol] + Succinate [cytosol]
   Genes: WP_013926741.1

28. Thiamine transport in via proton symport (THMt2)
   H+ [extracellular space] + Thiamin [extracellular space] => H+ [cytosol] + Thiamin [cytosol]

29. Xanthine reversible transport (XANt)
   Xanthine [extracellular space] <=> Xanthine [cytosol]